Organism: Lolium perenne
Source: MapMan bin assignment (PLAZA 5.0)

Genes assigned to this bin (7):
V3.Lp_chr6_0G19374, V3.Lp_chr6_0G4868, V3.Lp_chr4_0G94, V3.Lp_chr2_0G15090, V3.Lp_chr7_0.1G4768, V3.Lp_chr2_0G24014, V3.Lp_chr7_0.1G11384

MapMan bin: Protein homeostasis > ubiquitin-proteasome system > ubiquitin-fold protein deconjugation > ubiquitin deconjugation > OTU deubiquitinase activities > deubiquitinase (OTU6-12)
Identifier: 19.2.3.1.2.5
Parent bin: Protein homeostasis > ubiquitin-proteasome system > ubiquitin-fold protein deconjugation > ubiquitin deconjugation > OTU deubiquitinase activities
